Organism: Carica papaya
Source: MapMan bin assignment (PLAZA 5.0)

Genes assigned to this bin (6):
Cpa.g.sc6.136 Cpa.g.sc8.224 Cpa.g.sc27.114 Cpa.g.sc104.12 Cpa.g.sc51.144 Cpa.g.sc51.79

MapMan bin: Vesicle trafficking > post-Golgi trafficking > target membrane fusion > membrane fusion complexes > Qa-type SNARE components > SYP1-group component
Identifier: 22.3.5.1.1.1
Parent bin: Vesicle trafficking > post-Golgi trafficking > target membrane fusion > membrane fusion complexes > Qa-type SNARE components
